# RNA processing > pre-mRNA splicing > U2-type-intron-specific major spliceosome > U2 small nuclear ribonucleoprotein particle (snRNP) > U2AF pre-RNA splicing auxiliary factor heterodimer > large subunit U2AF2/U2AF65

Organism: Triticum aestivum
Source: MapMan bin assignment (PLAZA 5.0)

Genes assigned to this bin (9):
LOC780697, LOC123122652, LOC123172605, TraesCS5B03G0922900, LOC780665, LOC123091820, LOC123086149, LOC123086232, LOC123097035

Identifier: 16.2.1.2.11.2
Parent bin: RNA processing > pre-mRNA splicing > U2-type-intron-specific major spliceosome > U2 small nuclear ribonucleoprotein particle (snRNP) > U2AF pre-RNA splicing auxiliary factor heterodimer
